L-histidine biosynthesis in Choiromyces venosus 120613-1

Class: Amino-acid biosynthesis. Proteins placed by automatic annotation (unreviewed entries).

Sub-pathway: L-histidine from 5-phospho-alpha-D-ribose 1-diphosphate
Step 1 of 9: ATP phosphoribosyltransferase (EC 2.4.2.17). Genes: L873DRAFT_1825532 (A0A3N4K2S6)
  1-(5-phospho-beta-D-ribosyl)-ATP + diphosphate = 5-phospho-alpha-D-ribose 1-diphosphate + ATP [RHEA:18473]
Step 3 of 9: phosphoribosyl-AMP cyclohydrolase (EC 3.5.4.19); phosphoribosyl-ATP diphosphatase (EC 3.6.1.31); histidinol dehydrogenase (EC 1.1.1.23). Genes: L873DRAFT_1813331 (A0A3N4JA87)
  1-(5-phospho-beta-D-ribosyl)-5'-AMP + H2O = 1-(5-phospho-beta-D-ribosyl)-5-[(5-phospho-beta-D-ribosylamino)methylideneamino]imidazole-4-carboxamide [RHEA:20049]
  1-(5-phospho-beta-D-ribosyl)-ATP + H2O = 1-(5-phospho-beta-D-ribosyl)-5'-AMP + diphosphate + H(+) [RHEA:22828]
  L-histidinol + 2 NAD(+) + H2O = L-histidine + 2 NADH + 3 H(+) [RHEA:20641]
Step 4 of 9: 1-(5-phosphoribosyl)-5-[(5-phosphoribosylamino)methylideneamino]imidazole-4-carboxamide isomerase (EC 5.3.1.16). Genes: L873DRAFT_1727531 (A0A3N4K510)
  1-(5-phospho-beta-D-ribosyl)-5-[(5-phospho-beta-D-ribosylamino)methylideneamino]imidazole-4-carboxamide = 5-[(5-phospho-1-deoxy-D-ribulos-1-ylimino)methylamino]-1-(5-phospho-beta-D-ribosyl)imidazole-4-carboxamide [RHEA:15469]
Step 5 of 9: imidazole glycerol-phosphate synthase (EC 4.3.2.10); glutaminase (EC 3.5.1.2). Genes: L873DRAFT_1823330 (A0A3N4IW70)
  5-[(5-phospho-1-deoxy-D-ribulos-1-ylimino)methylamino]-1-(5-phospho-beta-D-ribosyl)imidazole-4-carboxamide + L-glutamine = D-erythro-1-(imidazol-4-yl)glycerol 3-phosphate + 5-amino-1-(5-phospho-beta-D-ribosyl)imidazole-4-carboxamide + L-glutamate + H(+) [RHEA:24793]
  L-glutamine + H2O = L-glutamate + NH4(+) [RHEA:15889]
Step 6 of 9: imidazoleglycerol-phosphate dehydratase (EC 4.2.1.19). Genes: L873DRAFT_1797654 (A0A3N4K5S2)
  D-erythro-1-(imidazol-4-yl)glycerol 3-phosphate = 3-(imidazol-4-yl)-2-oxopropyl phosphate + H2O [RHEA:11040]
Step 8 of 9: histidinol-phosphatase (EC 3.1.3.15). Genes: L873DRAFT_93761 (A0A3N4KCP4)
  L-histidinol phosphate + H2O = L-histidinol + phosphate [RHEA:14465]
